Isopentenyl diphosphate biosynthesis via DXP pathway in Rhodococcus tukisamuensis

Class: Isoprenoid biosynthesis. Proteins placed by automatic annotation (unreviewed entries).

Sub-pathway: isopentenyl diphosphate from 1-deoxy-D-xylulose 5-phosphate
Step 1 of 6: 1-deoxy-D-xylulose-5-phosphate reductoisomerase (EC 1.1.1.267). Genes: dxr (SAMN05444580_102494, A0A1G6RJH4)
  2-C-methyl-D-erythritol 4-phosphate + NADP(+) = 1-deoxy-D-xylulose 5-phosphate + NADPH + H(+) [RHEA:13717]
Step 2 of 6: 2-C-methyl-D-erythritol 4-phosphate cytidylyltransferase (EC 2.7.7.60). Genes: ispD (SAMN05444580_101511, A0A1G6NE37)
  2-C-methyl-D-erythritol 4-phosphate + CTP + H(+) = 4-CDP-2-C-methyl-D-erythritol + diphosphate [RHEA:13429]
Step 3 of 6: 4-(cytidine 5'-diphospho)-2-C-methyl-D-erythritol kinase (EC 2.7.1.148). Genes: ispE (SAMN05444580_11538, A0A1G7C6P3)
  4-CDP-2-C-methyl-D-erythritol + ATP = 4-CDP-2-C-methyl-D-erythritol 2-phosphate + ADP + H(+) [RHEA:18437]
Step 4 of 6: 2-C-methyl-D-erythritol 2,4-cyclodiphosphate synthase (EC 4.6.1.12). Genes: ispF (SAMN05444580_101512, A0A1G6NE32)
  4-CDP-2-C-methyl-D-erythritol 2-phosphate = 2-C-methyl-D-erythritol 2,4-cyclic diphosphate + CMP [RHEA:23864]
Step 5 of 6: (E)-4-hydroxy-3-methylbut-2-enyl-diphosphate synthase (flavodoxin) (EC 1.17.7.3). Genes: ispG (SAMN05444580_102492, A0A1G6RJX7)
  (2E)-4-hydroxy-3-methylbut-2-enyl diphosphate + oxidized [flavodoxin] + H2O + 2 H(+) = 2-C-methyl-D-erythritol 2,4-cyclic diphosphate + reduced [flavodoxin] [RHEA:43604]
Step 6 of 6: 4-hydroxy-3-methylbut-2-enyl diphosphate reductase (EC 1.17.7.4). Genes: ispH (SAMN05444580_111104, A0A1G7AVB1)
  isopentenyl diphosphate + 2 oxidized [2Fe-2S]-[ferredoxin] + H2O = (2E)-4-hydroxy-3-methylbut-2-enyl diphosphate + 2 reduced [2Fe-2S]-[ferredoxin] + 2 H(+) [RHEA:24488]
  dimethylallyl diphosphate + 2 oxidized [2Fe-2S]-[ferredoxin] + H2O = (2E)-4-hydroxy-3-methylbut-2-enyl diphosphate + 2 reduced [2Fe-2S]-[ferredoxin] + 2 H(+) [RHEA:24825]
